Regulon: C.cajan_20240 targets
Species: Cajanus cajan
Database: PlantRegMap
Method: promoter scan with the factor's binding motif, no further support

Genes with the motif in their promoter (128):
C.cajan_01350, C.cajan_01453, C.cajan_01551, C.cajan_01691, C.cajan_02287, C.cajan_02288, C.cajan_03112, C.cajan_03428, C.cajan_03771, C.cajan_03922, C.cajan_03949, C.cajan_04482, C.cajan_04766, C.cajan_04995, C.cajan_05257, C.cajan_05271, C.cajan_05518, C.cajan_05555, C.cajan_06168, C.cajan_06948, C.cajan_07452, C.cajan_07729, C.cajan_08833, C.cajan_08994, C.cajan_09633,
C.cajan_09694, C.cajan_09775, C.cajan_10271, C.cajan_10938, C.cajan_11311, C.cajan_11543, C.cajan_12109, C.cajan_12815, C.cajan_13232, C.cajan_13845, C.cajan_14607, C.cajan_15032, C.cajan_15638, C.cajan_15655, C.cajan_15764, C.cajan_16441, C.cajan_16815, C.cajan_16979, C.cajan_17925, C.cajan_18211, C.cajan_18291, C.cajan_18390, C.cajan_18401, C.cajan_18450, C.cajan_18926,
C.cajan_19149, C.cajan_19207, C.cajan_19529, C.cajan_19628, C.cajan_19751, C.cajan_19780, C.cajan_20596, C.cajan_21088, C.cajan_21125, C.cajan_21301, C.cajan_21633, C.cajan_23044, C.cajan_23668, C.cajan_23972, C.cajan_23976, C.cajan_24482, C.cajan_24983, C.cajan_25081, C.cajan_25484, C.cajan_25563, C.cajan_25770, C.cajan_25779, C.cajan_25781, C.cajan_25843, C.cajan_26258,
C.cajan_26498, C.cajan_27148, C.cajan_27236, C.cajan_27819, C.cajan_28545, C.cajan_29817, C.cajan_29916, C.cajan_30645, C.cajan_30714, C.cajan_31111, C.cajan_31112, C.cajan_32229, C.cajan_32283, C.cajan_32323, C.cajan_32922, C.cajan_33022, C.cajan_34162, C.cajan_34232, C.cajan_34540, C.cajan_34779, C.cajan_34989, C.cajan_35000, C.cajan_35195, C.cajan_36427, C.cajan_36768,
C.cajan_36789, C.cajan_36848, C.cajan_37479, C.cajan_37638, C.cajan_37981, C.cajan_38424, C.cajan_39630, C.cajan_39831, C.cajan_40122, C.cajan_40137, C.cajan_40501, C.cajan_40600, C.cajan_40726, C.cajan_40748, C.cajan_41087, C.cajan_41803, C.cajan_42728, C.cajan_43703, C.cajan_43960, C.cajan_44603, C.cajan_44816, C.cajan_45542, C.cajan_46155, C.cajan_46748, C.cajan_47282,
C.cajan_47299, C.cajan_47547, C.cajan_48250
